Prupe.7G217000 targets
Prunus persica, PlantRegMap

Method: promoter scan with the factor's binding motif, no further support

Genes with the motif in their promoter (447):
Prupe.2G168900, Prupe.5G051800, Prupe.7G192600, Prupe.5G188800, Prupe.6G005800, Prupe.1G428700, Prupe.8G030600, Prupe.5G124100, Prupe.6G304000, Prupe.1G105400, Prupe.2G269000, Prupe.5G001100, Prupe.8G107900, Prupe.4G271200, Prupe.5G097700, Prupe.8G084400, Prupe.6G214600, Prupe.8G071500, Prupe.1G328400, Prupe.3G312700, Prupe.2G135100, Prupe.3G110600, Prupe.1G518700, Prupe.1G564000, Prupe.1G133800,
Prupe.4G258600, Prupe.5G152700, Prupe.3G217600, Prupe.1G120100, Prupe.8G255700, Prupe.3G018700, Prupe.2G210200, Prupe.7G259400, Prupe.3G303300, Prupe.1G400900, Prupe.6G364800, Prupe.1G235700, Prupe.4G144800, Prupe.2G216300, Prupe.5G010900, Prupe.3G098100, Prupe.2G177800, Prupe.2G008000, Prupe.7G034400, Prupe.2G023200, Prupe.1G434900, Prupe.8G121900, Prupe.2G293000, Prupe.5G153800, Prupe.4G078600,
Prupe.3G146600, Prupe.7G113200, Prupe.1G162000, Prupe.5G230300, Prupe.5G159300, Prupe.1G433600, Prupe.4G167900, Prupe.3G114400, Prupe.1G400300, Prupe.8G036400, Prupe.7G253800, Prupe.5G037900, Prupe.4G126900, Prupe.8G101700, Prupe.3G165500, Prupe.4G155200, Prupe.6G227000, Prupe.3G221000, Prupe.5G127500, Prupe.5G126300, Prupe.3G271400, Prupe.I002500, Prupe.3G070100, Prupe.1G043300, Prupe.4G005900,
Prupe.5G210200, Prupe.8G084500, Prupe.7G088300, Prupe.7G092300, Prupe.1G237800, Prupe.1G577200, Prupe.7G044900, Prupe.2G149100, Prupe.8G240700, Prupe.1G310300, Prupe.6G157600, Prupe.7G153000, Prupe.6G014000, Prupe.6G334500, Prupe.3G076300, Prupe.7G191700, Prupe.2G126400, Prupe.3G240400, Prupe.5G222400, Prupe.7G016000, Prupe.1G014800, Prupe.1G158400, Prupe.7G230900, Prupe.8G106900, Prupe.1G158000,
Prupe.1G189400, Prupe.1G126200, Prupe.8G096100, Prupe.3G164900, Prupe.5G065300, Prupe.1G436800, Prupe.6G075300, Prupe.8G016200, Prupe.2G164000, Prupe.7G120200, Prupe.7G103800, Prupe.3G265200, Prupe.6G307900, Prupe.3G231000, Prupe.3G258600, Prupe.5G082700, Prupe.6G029600, Prupe.4G109400, Prupe.3G314400, Prupe.1G557900, Prupe.5G095300, Prupe.4G093300, Prupe.4G056900, Prupe.1G470600, Prupe.1G186000,
Prupe.1G016400, Prupe.1G017400, Prupe.5G098700, Prupe.1G020000, Prupe.8G142400, Prupe.4G162500, Prupe.6G085700, Prupe.5G218300, Prupe.7G228300, Prupe.1G434400, Prupe.7G148300, Prupe.4G116800, Prupe.2G182500, Prupe.4G008600, Prupe.1G113500, Prupe.4G020300, Prupe.8G120400, Prupe.5G106100, Prupe.2G321600, Prupe.1G428800, Prupe.3G313000, Prupe.1G380700, Prupe.2G309800, Prupe.3G021200, Prupe.1G213800,
Prupe.2G022700, Prupe.1G153400, Prupe.2G064800, Prupe.3G147800, Prupe.1G458300, Prupe.6G084500, Prupe.1G375200, Prupe.1G049600, Prupe.8G241500, Prupe.1G023300, Prupe.2G097700, Prupe.7G164400, Prupe.3G160600, Prupe.7G138800, Prupe.6G111500, Prupe.2G268700, Prupe.6G170300, Prupe.8G267000, Prupe.2G115000, Prupe.4G232900, Prupe.6G007400, Prupe.1G018600, Prupe.4G031400, Prupe.8G106200, Prupe.7G202500,
Prupe.2G149600, Prupe.1G336600, Prupe.5G057100, Prupe.1G408500, Prupe.2G148100, Prupe.8G035100, Prupe.1G305000, Prupe.1G553000, Prupe.1G436500, Prupe.8G014900, Prupe.6G078400, Prupe.5G041500, Prupe.7G035200, Prupe.4G189500, Prupe.7G136800, Prupe.3G110400, Prupe.3G026100, Prupe.6G214800, Prupe.2G325100, Prupe.8G183600, Prupe.7G126800, Prupe.5G115300, Prupe.7G246700, Prupe.3G017400, Prupe.6G112300,
Prupe.6G245300, Prupe.3G145500, Prupe.5G065500, Prupe.5G073200, Prupe.4G053500, Prupe.4G060700, Prupe.5G113700, Prupe.7G197800, Prupe.6G212600, Prupe.3G003300, Prupe.1G091800, Prupe.3G168300, Prupe.4G027800, Prupe.7G239400, Prupe.3G017900, Prupe.1G564600, Prupe.6G335000, Prupe.6G003200, Prupe.6G086300, Prupe.3G111200, Prupe.3G265300, Prupe.7G031600, Prupe.1G125200, Prupe.2G042100, Prupe.1G174600,
Prupe.6G054200, Prupe.1G333700, Prupe.6G326400, Prupe.6G017700, Prupe.1G421600, Prupe.1G320800, Prupe.1G160000, Prupe.1G126600, Prupe.5G064500, Prupe.6G018600, Prupe.1G399300, Prupe.5G147800, Prupe.3G120300, Prupe.3G040100, Prupe.8G243400, Prupe.4G175900, Prupe.8G108700, Prupe.1G049400, Prupe.2G279200, Prupe.8G001400, Prupe.1G371400, Prupe.6G165500, Prupe.3G054900, Prupe.7G159400, Prupe.2G170700,
Prupe.6G081500, Prupe.6G205400, Prupe.1G289700, Prupe.8G040100, Prupe.1G023900, Prupe.6G139800, Prupe.1G235100, Prupe.1G205800, Prupe.3G248800, Prupe.4G228900, Prupe.4G107500, Prupe.6G102100, Prupe.1G413100, Prupe.2G247000, Prupe.3G033300, Prupe.1G037900, Prupe.4G033400, Prupe.3G021300, Prupe.8G088100, Prupe.7G065100, Prupe.2G222400, Prupe.1G460000, Prupe.4G077500, Prupe.5G020000, Prupe.6G227100,
Prupe.7G119700, Prupe.1G448000, Prupe.5G120400, Prupe.1G231300, Prupe.7G191600, Prupe.1G024900, Prupe.4G003700, Prupe.3G232100, Prupe.5G040200, Prupe.8G182700, Prupe.7G040300, Prupe.6G061300, Prupe.5G118400, Prupe.7G194900, Prupe.7G036400, Prupe.1G106400, Prupe.4G027500, Prupe.4G004700, Prupe.1G204500, Prupe.6G057000, Prupe.3G195700, Prupe.1G486100, Prupe.2G008300, Prupe.3G290900, Prupe.1G257900,
Prupe.2G131400, Prupe.4G031200, Prupe.2G127200, Prupe.5G019500, Prupe.3G246700, Prupe.6G003300, Prupe.1G287400, Prupe.8G252000, Prupe.7G251300, Prupe.5G082600, Prupe.5G191600, Prupe.2G145600, Prupe.2G246700, Prupe.3G209400, Prupe.2G044100, Prupe.3G256600, Prupe.2G296300, Prupe.6G225400, Prupe.4G202100, Prupe.1G004100, Prupe.6G325500, Prupe.6G063800, Prupe.3G282800, Prupe.2G143500, Prupe.7G253700,
Prupe.3G302300, Prupe.5G241300, Prupe.1G473700, Prupe.7G252300, Prupe.2G146800, Prupe.6G190900, Prupe.6G305200, Prupe.3G153700, Prupe.3G173700, Prupe.4G240700, Prupe.2G228500, Prupe.8G064200, Prupe.1G539500, Prupe.4G147200, Prupe.1G094100, Prupe.4G210100, Prupe.1G235200, Prupe.4G102100, Prupe.5G218200, Prupe.2G041700, Prupe.8G064600, Prupe.2G025600, Prupe.1G279600, Prupe.4G151400, Prupe.1G262500,
Prupe.3G097200, Prupe.8G057900, Prupe.6G052500, Prupe.7G263700, Prupe.5G123200, Prupe.6G045400, Prupe.8G038900, Prupe.3G168200, Prupe.5G080500, Prupe.7G148500, Prupe.1G105500, Prupe.5G037500, Prupe.6G085400, Prupe.2G202000, Prupe.2G228400, Prupe.3G129900, Prupe.3G015200, Prupe.6G133400, Prupe.5G182800, Prupe.7G238100, Prupe.3G020200, Prupe.1G070500, Prupe.7G059900, Prupe.1G044200, Prupe.6G178800,
Prupe.7G136900, Prupe.1G183700, Prupe.8G014600, Prupe.5G140700, Prupe.4G288800, Prupe.2G222200, Prupe.6G116500, Prupe.1G039600, Prupe.7G267000, Prupe.1G336200, Prupe.6G324100, Prupe.6G147800, Prupe.7G106200, Prupe.I001800, Prupe.4G073000, Prupe.1G101000, Prupe.6G275800, Prupe.6G303800, Prupe.1G155200, Prupe.8G193300, Prupe.1G408600, Prupe.5G153300, Prupe.4G067600, Prupe.8G025100, Prupe.4G261800,
Prupe.8G063500, Prupe.1G251400, Prupe.2G263400, Prupe.6G145000, Prupe.3G295500, Prupe.8G035200, Prupe.1G022200, Prupe.6G189700, Prupe.8G270400, Prupe.1G052800, Prupe.7G146200, Prupe.6G039800, Prupe.1G439700, Prupe.6G072100, Prupe.2G194300, Prupe.2G201300, Prupe.7G175900, Prupe.1G016800, Prupe.8G179400, Prupe.4G106900, Prupe.4G154600, Prupe.3G190300, Prupe.1G374100, Prupe.2G291200, Prupe.6G027900,
Prupe.8G013500, Prupe.6G170200, Prupe.6G276400, Prupe.2G152600, Prupe.3G276000, Prupe.1G001600, Prupe.3G034400, Prupe.4G289200, Prupe.2G276500, Prupe.7G167500, Prupe.5G196200, Prupe.3G174000, Prupe.8G004700, Prupe.8G151800, Prupe.1G118800, Prupe.2G267400, Prupe.3G171600, Prupe.3G270100, Prupe.4G027900, Prupe.2G051000, Prupe.4G060600, Prupe.1G390700
